Cell cycle - yeast - Kwoniella dendrophila
KEGG pathway kep04111
Organism: Kwoniella dendrophila (Eukaryotes > Fungi > Basidiomycetes > Tremellomycetes)
The steps and any description are KEGG's general ones. This genome's genes are matched to them by orthology.
Class: Cellular Processes > Cell growth and death

Mitotic cell cycle progression is accomplished through a reproducible sequence of events, DNA replication (S phase) and mitosis (M phase) separated temporally by gaps (G1 and G2 phases). G1, S, and G2 phases are collectively known as interphase. In yeast Cdc28 is the catalytic subunit of the cyclin-dependent kinase (CDK). At G1 phase Cdc28 associates with G1-cyclins Cln1 to Cln3, while B-type cyclins Clb1 to Clb6 regulate Cdc28 during S, G2, and M phases. Cln3/Cdc28 activity is required for cells to pass through 'start', the commitment point in G1. When Cln3/Cdc28 accumulates more than a certain threshold, SBF (Swi4/Swi6) and MBF (Mbp1/Swi6) are activated, promoting transcription of Cln1, Cln2, and other genes required for S-phase progression. Cln1 and Cln2 interacting with Cdc28 promote activation of B-type cyclin associated CDK, which drives DNA replication and entry into mitosis. Specifically, Cdc28 association with Clb2 and Clb1 promotes entry into mitosis. Cells suffering from DNA damage, spindle misorientation, or spindle assembly defect do not undergo the metaphase-anaphase transition for chromosome segregation and fail to exit from mitosis. The spindle assembly checkpoint activates Mad2, which in turn prevents chromosome segregation by inhibiting degradation of the securin Pds1. Moreover, Pds1 is phosphorylated and stabilized in response to DNA damage in a Chk1-dependent manner. The spindle checkpoint is also involved in the Cdc14 release from the nucleolus. Cdc14 dephosphorylates Swi5, Sic1, and Cdh1, leading to inhibition of Cdc28 and degradation of cyclin required for mitotic exit.

## Interactions and regulation (reference wiring, genes placed by orthology)
  Key: -> activation, -| inhibition, => induced expression, =| repressed expression, --- binding, -+- dissociation, ..> indirect effect, -/- lost interaction, ... state change.
  L201_006290 -> L201_001619 (phosphorylation)
  L201_001619 -+- the complex of L201_002730 + L201_006507
  the complex of L201_002730 + L201_006507 -> the complex of L201_002730 + L201_006507 + L201_007750
  the complex of L201_002730 + L201_006507 + L201_007750 -| the complex of L201_005661 group (L201_005661, L201_006406, L201_004187, L201_002595, L201_005826, L201_000911, L201_006169, L201_000272) + L201_006507
  the complex of L201_005661 group + L201_006507 -| L201_006864 (ubiquitination)
  L201_004660 --- L201_004687
  the complex of L201_007299/L201_003254/L201_004972 + L201_000349/L201_007241 -| L201_001683 (ubiquitination)
  L201_001683 --- L201_005653 group (L201_005653, L201_000801, L201_006865, L201_004204)
  L201_005653 group --- L201_004772 group (L201_004772, L201_005930, L201_007484, L201_005316, L201_004531, L201_004697)
  the complex of L201_006917 + L201_007750 -> L201_006507 (phosphorylation)
  L201_007750 -> the complex of L201_002730 + L201_006507 + L201_007750
  L201_002617 ..> the complex of L201_000901 + L201_005525
  L201_002617 -> L201_001683 (phosphorylation)
  L201_005891/L201_005969 --- L201_002617
  L201_000115 -| the complex of L201_003590 + L201_004919 + L201_002094 + L201_007067
  L201_007966 --- L201_004772 group
  L201_007221 -> L201_004772 group (phosphorylation)
  the complex of L201_007299/L201_003254/L201_004972 + L201_006094 -| L201_005397/L201_006930 (ubiquitination)
  L201_005397/L201_006930 -| L201_002617 (phosphorylation)
  L201_000938 -| L201_005397/L201_006930 (phosphorylation)
  the complex of L201_005652 + L201_002445/L201_006127 -> L201_005121 (phosphorylation)
  L201_005121 -> L201_006864 (dephosphorylation)

## Genes
  L201_006917 (91097586): checkpoint serine/threonine-protein kinase [K02178; EC 2.7.11.1]
  L201_007750 (91098418): cell cycle arrest protein BUB3 [K02180]
  L201_004772 (91095442): DNA replication licensing factor MCM5 [K02209; EC 5.6.2.3]
  L201_005930 (91096600): DNA replication licensing factor MCM7 [K02210; EC 5.6.2.3]
  L201_007484 (91098152): DNA replication licensing factor MCM4 [K02212; EC 5.6.2.3]
  L201_001683 (91092355): cell division control protein 6 [K02213]
  L201_007221 (91097890): cell division control protein 7 [K02214; EC 2.7.11.1]
  L201_007821 (91098489): serine/threonine-protein kinase CHEK1 [K02216; EC 2.7.11.1]
  L201_005891 (91096561): cyclin-dependent kinase regulatory subunit CKS1 [K02219]
  L201_005969 (91096639): cyclin-dependent kinase regulatory subunit CKS1 [K02219]
  L201_000115 (91090787): separase [K02365; EC 3.4.22.49]
  L201_000938 (91091610): type II protein arginine methyltransferase [K02516; EC 2.1.1.320]
  L201_002730 (91093402): mitotic spindle assembly checkpoint protein MAD2 [K02537]
  L201_005316 (91095986): DNA replication licensing factor MCM2 [K02540; EC 5.6.2.3]
  L201_004531 (91095201): DNA replication licensing factor MCM3 [K02541; EC 5.6.2.3]
  L201_004697 (91095367): DNA replication licensing factor MCM6 [K02542; EC 5.6.2.3]
  L201_005653 (91096323): origin recognition complex subunit 1 [K02603]
  L201_000801 (91091473): origin recognition complex subunit 2 [K02604]
  L201_006865 (91097534): origin recognition complex subunit 4 [K02606]
  L201_004204 (91094874): origin recognition complex subunit 5 [K02607]
  L201_004660 (91095330): cell cycle checkpoint protein [K02830; EC 3.1.11.2]
  L201_007299 (91097968): S-phase kinase-associated protein 1 [K03094]
  L201_005397 (91096067): mitosis inhibitor protein kinase SWE1 [K03114; EC 2.7.11.1]
  L201_006930 (91097599): mitosis inhibitor protein kinase SWE1 [K03114; EC 2.7.11.1]
  L201_003254 (91093924): cullin 1 [K03347]
  L201_005661 (91096331): anaphase-promoting complex subunit 1 [K03348]
  L201_006406 (91097075): anaphase-promoting complex subunit 2 [K03349]
  L201_004187 (91094857): anaphase-promoting complex subunit 3 [K03350]
  L201_002595 (91093267): anaphase-promoting complex subunit 5 [K03352]
  L201_005826 (91096496): anaphase-promoting complex subunit 6 [K03353]
  L201_000911 (91091583): anaphase-promoting complex subunit 8 [K03355]
  L201_006169 (91096838): anaphase-promoting complex subunit 10 [K03357]
  L201_000272 (91090944): anaphase-promoting complex subunit 11 [K03358]
  L201_000386 (91091058): F-box and leucine-rich repeat protein GRR1 [K03360]
  L201_000349 (91091021): F-box and WD-40 domain protein CDC4 [K03361]
  L201_007241 (91097910): F-box and WD-40 domain protein CDC4 [K03361]
  L201_006507 (91097176): cell division cycle 20, cofactor of APC complex [K03363]
  L201_006864 (91097533): cell division cycle 20-like protein 1, cofactor of APC complex [K03364]
  L201_001310 (91091982): serine/threonine-protein phosphatase 2A regulatory subunit A [K03456]
  L201_004972 (91095642): E3 ubiquitin-protein ligase RBX1 [K03868; EC 2.3.2.32]
  L201_006289 (91096958): serine/threonine-protein phosphatase 2A regulatory subunit B [K04354]
  L201_008054 (91098722): mitogen-activated protein kinase 1/3 [K04371; EC 2.7.11.24]
  L201_008122 (91098790): mitogen-activated protein kinase 1/3 [K04371; EC 2.7.11.24]
  L201_005649 (91096319): serine/threonine-protein phosphatase 2A catalytic subunit [K04382; EC 3.1.3.16]
  L201_002617 (91093289): cyclin-dependent kinase [K04563; EC 2.7.11.22]
  L201_007966 (91098634): cell division control protein 45 [K06628]
  L201_004919 (91095589): structural maintenance of chromosome 1 [K06636]
  L201_005121 (91095791): cell division cycle 14 [K06639; EC 3.1.3.16, 3.1.3.48]
  L201_000901 (91091573): negative regulator of the PHO system [K06655; EC 2.7.11.22]
  L201_005525 (91096195): PHO85 cyclin-1 [K06656]
  L201_004687 (91095357): cell cycle checkpoint protein [K06662]
  L201_005825 (91096495): uncharacterized protein [K06666]
  L201_003590 (91094260): structural maintenance of chromosome 3 (chondroitin sulfate proteoglycan 6) [K06669]
  L201_002094 (91092766): cohesin complex subunit SCC1 [K06670]
  L201_007067 (91097736): cohesin complex subunit SA-1/2 [K06671]
  L201_005158 (91095828): cohesin loading factor subunit SCC2 [K06672]
  L201_006950 (91097619): structural maintenance of chromosome 2 [K06674]
  L201_008041 (91098709): structural maintenance of chromosome 4 [K06675]
  L201_001967 (91092639): condensin complex subunit 2 [K06676]
  L201_001619 (91092291): mitotic spindle assembly checkpoint protein MAD1 [K06679]
  L201_005652 (91096322): cell cycle protein kinase DBF2 [K06684; EC 2.7.11.-]
  L201_002445 (91093117): MOB kinase activator 1 [K06685]
  L201_006127 (91096797): MOB kinase activator 1 [K06685]
  L201_006290 (91096959): serine/threonine-protein kinase TTK/MPS1 [K08866; EC 2.7.12.1]
  L201_006094 (91096764): F-box and WD-40 domain protein MET30 [K10259]
  L201_003060 (91093731): mediator of replication checkpoint protein 1 [K11272]
  L201_006828 (91097497): uncharacterized protein [K18669; EC 2.7.12.1]
